A KEGG organism pathway
Organism: Xylocopilactobacillus apis (Prokaryotes > Bacteria > Bacilli > Xylocopilactobacillus)
The steps and any description are KEGG's general ones. This genome's genes are matched to them by orthology.

Reactions
- L-Tyrosine => L-Tyrosyl-tRNA(Tyr). ATP + L-Tyrosine + tRNA(Tyr) <=> AMP + Diphosphate + L-Tyrosyl-tRNA(Tyr) (R02918, EC 6.1.1.1). Catalysed by tyrosyl-tRNA synthetase: tyrS (KIMC2_21030).
- L-Alanine => L-Alanyl-tRNA. ATP + L-Alanine + tRNA(Ala) <=> AMP + Diphosphate + L-Alanyl-tRNA (R03038, EC 6.1.1.7). Catalysed by alanyl-tRNA synthetase: alaS (KIMC2_13090).
- L-Arginine => L-Arginyl-tRNA(Arg). ATP + L-Arginine + tRNA(Arg) <=> AMP + Diphosphate + L-Arginyl-tRNA(Arg) (R03646, EC 6.1.1.19). Catalysed by arginyl-tRNA synthetase: argS (KIMC2_09740).
- L-Asparagine => L-Asparaginyl-tRNA(Asn). ATP + L-Asparagine + tRNA(Asn) <=> AMP + Diphosphate + L-Asparaginyl-tRNA(Asn) (R03648, EC 6.1.1.22). Catalysed by asparaginyl-tRNA synthetase: asnS (KIMC2_05050).
- L-Asparaginyl-tRNA(Asn) => L-Aspartyl-tRNA(Asn). L-Asparaginyl-tRNA(Asn) + L-Glutamate + Orthophosphate + ADP <=> L-Aspartyl-tRNA(Asn) + L-Glutamine + ATP + H2O (R04212, EC 6.3.5.6). Catalysed by aspartyl-tRNA(Asn)/glutamyl-tRNA(Gln) amidotransferase subunit A: gatA (KIMC2_10070); aspartyl-tRNA(Asn)/glutamyl-tRNA(Gln) amidotransferase subunit B: gatB (KIMC2_10060); aspartyl-tRNA(Asn)/glutamyl-tRNA(Gln) amidotransferase subunit C: gatC_1 (KIMC2_10080).
- L-Cysteine => L-Cysteinyl-tRNA(Cys). ATP + L-Cysteine + tRNA(Cys) <=> AMP + Diphosphate + L-Cysteinyl-tRNA(Cys) (R03650, EC 6.1.1.16). Catalysed by cysteinyl-tRNA synthetase: cysS (KIMC2_13570).
- L-Glutamate => L-Glutamyl-tRNA(Gln). ATP + L-Glutamate + tRNA(Gln) <=> AMP + Diphosphate + L-Glutamyl-tRNA(Gln) (R03651, EC 6.1.1.24). Catalysed by nondiscriminating glutamyl-tRNA synthetase: gltX (KIMC2_13580).
- Glutaminyl-tRNA => L-Glutamyl-tRNA(Gln). Glutaminyl-tRNA + L-Glutamate + Orthophosphate + ADP <=> L-Glutamyl-tRNA(Gln) + L-Glutamine + ATP + H2O (R03905, EC 6.3.5.7). Catalysed by aspartyl-tRNA(Asn)/glutamyl-tRNA(Gln) amidotransferase subunit A: gatA; aspartyl-tRNA(Asn)/glutamyl-tRNA(Gln) amidotransferase subunit B: gatB; aspartyl-tRNA(Asn)/glutamyl-tRNA(Gln) amidotransferase subunit C: gatC_1.
- Glycine => Glycyl-tRNA(Gly). ATP + Glycine + tRNA(Gly) <=> AMP + Diphosphate + Glycyl-tRNA(Gly) (R03654, EC 6.1.1.14). Catalysed by glycyl-tRNA synthetase alpha chain: glyQ (KIMC2_10670); glycyl-tRNA synthetase beta chain: glyS (KIMC2_10660).
- L-Histidine => L-Histidyl-tRNA(His). ATP + L-Histidine + tRNA(His) <=> AMP + Diphosphate + L-Histidyl-tRNA(His) (R03655, EC 6.1.1.21). Catalysed by histidyl-tRNA synthetase: hisS (KIMC2_06160).
- L-Isoleucine => L-Isoleucyl-tRNA(Ile). ATP + L-Isoleucine + tRNA(Ile) <=> AMP + Diphosphate + L-Isoleucyl-tRNA(Ile) (R03656, EC 6.1.1.5). Catalysed by isoleucyl-tRNA synthetase: ileS (KIMC2_07060).
- L-Leucine => L-Leucyl-tRNA. ATP + L-Leucine + tRNA(Leu) <=> AMP + Diphosphate + L-Leucyl-tRNA (R03657, EC 6.1.1.4). Catalysed by leucyl-tRNA synthetase: leuS (KIMC2_09470).
- L-Lysine => L-Lysyl-tRNA. ATP + L-Lysine + tRNA(Lys) <=> AMP + Diphosphate + L-Lysyl-tRNA (R03658, EC 6.1.1.6). Catalysed by lysyl-tRNA synthetase, class II: lysS (KIMC2_08120).
- L-Methionine => L-Methionyl-tRNA. ATP + L-Methionine + tRNA(Met) <=> AMP + Diphosphate + L-Methionyl-tRNA (R03659, EC 6.1.1.10). Catalysed by methionyl-tRNA synthetase: metG (KIMC2_09110).
- L-Methionyl-tRNA + 10-Formyltetrahydrofolate <=> Tetrahydrofolate + N-Formylmethionyl-tRNA (R03940, EC 2.1.2.9). Catalysed by methionyl-tRNA formyltransferase: fmt (KIMC2_06470).
- L-Phenylalanine => L-Phenylalanyl-tRNA(Phe). ATP + L-Phenylalanine + tRNA(Phe) <=> AMP + Diphosphate + L-Phenylalanyl-tRNA(Phe) (R03660, EC 6.1.1.20). Catalysed by phenylalanyl-tRNA synthetase alpha chain: pheS (KIMC2_09910); phenylalanyl-tRNA synthetase beta chain: pheT3 (KIMC2_09900).
- L-Proline => L-Prolyl-tRNA(Pro). ATP + L-Proline + tRNA(Pro) <=> AMP + Diphosphate + L-Prolyl-tRNA(Pro) (R03661, EC 6.1.1.15). Catalysed by prolyl-tRNA synthetase: proS (KIMC2_08740).
- L-Serine => L-Seryl-tRNA(Ser). ATP + L-Serine + tRNA(Ser) <=> AMP + Diphosphate + L-Seryl-tRNA(Ser) (R03662, EC 6.1.1.11). Catalysed by seryl-tRNA synthetase: serS (KIMC2_18500).
- L-Threonine => L-Threonyl-tRNA(Thr). ATP + L-Threonine + tRNA(Thr) <=> AMP + Diphosphate + L-Threonyl-tRNA(Thr) (R03663, EC 6.1.1.3). Catalysed by threonyl-tRNA synthetase: thrS (KIMC2_09510).
- L-Tryptophan => L-Tryptophanyl-tRNA(Trp). ATP + L-Tryptophan + tRNA(Trp) <=> AMP + Diphosphate + L-Tryptophanyl-tRNA(Trp) (R03664, EC 6.1.1.2). Catalysed by tryptophanyl-tRNA synthetase: KIMC2_06040.
- L-Valine => L-Valyl-tRNA(Val). ATP + L-Valine + tRNA(Val) <=> AMP + Diphosphate + L-Valyl-tRNA(Val) (R03665, EC 6.1.1.9). Catalysed by valyl-tRNA synthetase: valS (KIMC2_04770).
- L-Aspartate => L-Aspartyl-tRNA(Asp). tRNA(Asp) + L-Aspartate + ATP <=> L-Aspartyl-tRNA(Asp) + Diphosphate + AMP (R05577, EC 6.1.1.12). Catalysed by aspartyl-tRNA synthetase: aspS (KIMC2_06170).
- L-Glutamate => L-Glutamyl-tRNA(Glu). tRNA(Glu) + L-Glutamate + ATP <=> L-Glutamyl-tRNA(Glu) + Diphosphate + AMP (R05578, EC 6.1.1.24). Catalysed by nondiscriminating glutamyl-tRNA synthetase: gltX.
- L-Serine => L-Seryl-tRNA(Sec). ATP + L-Serine + tRNA(Sec) <=> AMP + Diphosphate + L-Seryl-tRNA(Sec) (R08218, EC 6.1.1.11). Catalysed by seryl-tRNA synthetase: serS.

Other genes on the map
- KIMC2_t00070: tRNA-Ala [K14218]
- KIMC2_t00140: tRNA-Ala [K14218]
- KIMC2_t00230: tRNA-Ala [K14218]
- KIMC2_t00480: tRNA-Ala [K14218]
- KIMC2_t00020: tRNA-Arg [K14219]
- KIMC2_t00030: tRNA-Arg [K14219]
- KIMC2_t00190: tRNA-Arg [K14219]
- KIMC2_t00240: tRNA-Arg [K14219]
- KIMC2_t00440: tRNA-Arg [K14219]
- KIMC2_t00150: tRNA-Asn [K14220]
- KIMC2_t00390: tRNA-Asp [K14221]
- KIMC2_t00280: tRNA-Cys [K14222]
- KIMC2_t00050: tRNA-Gln [K14223]
- KIMC2_t00290: tRNA-Gln [K14223]
- KIMC2_t00060: tRNA-Glu [K14224]
- KIMC2_t00160: tRNA-Glu [K14224]
- KIMC2_t00110: tRNA-Gly [K14225]
- KIMC2_t00200: tRNA-Gly [K14225]
- KIMC2_t00370: tRNA-Gly [K14225]
- KIMC2_t00450: tRNA-Gly [K14225]
- KIMC2_t00300: tRNA-His [K14226]
- KIMC2_t00360: tRNA-Ile [K14227]
- KIMC2_t00090: tRNA-Leu [K14228]
- KIMC2_t00120: tRNA-Leu [K14228]
- KIMC2_t00180: tRNA-Leu [K14228]
- KIMC2_t00210: tRNA-Leu [K14228]
- KIMC2_t00270: tRNA-Leu [K14228]
- KIMC2_t00250: tRNA-Lys [K14229]
- KIMC2_t00460: tRNA-Lys [K14229]
- KIMC2_t00400: tRNA-Met [K14230]
- KIMC2_t00410: tRNA-Met [K14230]
- KIMC2_t00420: tRNA-Met [K14230]
- KIMC2_t00330: tRNA-Phe [K14231]
- KIMC2_t00380: tRNA-Phe [K14231]
- KIMC2_t00010: tRNA-Pro [K14232]
- KIMC2_t00430: tRNA-Pro [K14232]
- KIMC2_t00130: tRNA-Ser [K14233]
- KIMC2_t00220: tRNA-Ser [K14233]
- KIMC2_t00340: tRNA-Ser [K14233]
- KIMC2_t00350: tRNA-Ser [K14233]
- KIMC2_t00040: tRNA-Thr [K14234]
- KIMC2_t00100: tRNA-Thr [K14234]
- KIMC2_t00170: tRNA-Thr [K14234]
- KIMC2_t00310: tRNA-Trp [K14235]
- KIMC2_t00260: tRNA-Tyr [K14236]
- KIMC2_t00320: tRNA-Tyr [K14236]
- KIMC2_t00080: tRNA-Val [K14237]
- KIMC2_t00470: tRNA-Val [K14237]

Name of this pathway: Aminoacyl-tRNA biosynthesis - Xylocopilactobacillus apis
KEGG pathway xak00970
Class: Genetic Information Processing > Translation
